# alpha-Linolenic acid metabolism - Acinetobacter baumannii MDR-TJ
KEGG pathway abr00592
Organism: Acinetobacter baumannii MDR-TJ (Prokaryotes > Bacteria > other Gammaproteobacteria > Acinetobacter)
The steps and any description are KEGG's general ones. This genome's genes are matched to them by orthology.
Class: Metabolism > Lipid metabolism

Reactions
  3-Oxo-OPC8-CoA => OPC6-CoA. OPC6-CoA + Acetyl-CoA <=> CoA + 3-Oxo-OPC8-CoA (R07891, EC 2.3.1.16). Catalysed by acetyl-CoA acyltransferase: ABTJ_03470.
  3-Oxo-OPC6-CoA => OPC4-CoA. OPC4-CoA + Acetyl-CoA <=> CoA + 3-Oxo-OPC6-CoA (R07895, EC 2.3.1.16). Catalysed by acetyl-CoA acyltransferase: ABTJ_03470.
  3-Oxo-OPC4-CoA => (+)-7-Isojasmonic acid CoA. (+)-7-Isojasmonic acid CoA + Acetyl-CoA <=> CoA + 3-Oxo-OPC4-CoA (R07899, EC 2.3.1.16). Catalysed by acetyl-CoA acyltransferase: ABTJ_03470.
  Phosphatidylcholine => (9Z,12Z,15Z)-Octadecatrienoic acid. Phosphatidylcholine + H2O <=> 1-Acyl-sn-glycero-3-phosphocholine + (9Z,12Z,15Z)-Octadecatrienoic acid (R07859, EC 3.1.1.4). Catalysed by phospholipase A1/A2: ABTJ_01679.
  Phosphatidylcholine => (9Z,12Z,15Z)-Octadecatrienoic acid. Phosphatidylcholine + H2O <=> 2-Acyl-sn-glycero-3-phosphocholine + (9Z,12Z,15Z)-Octadecatrienoic acid (R07860, EC 3.1.1.32). Catalysed by phospholipase A1/A2: ABTJ_01679.
